A KEGG organism pathway
Organism: Phascolarctobacterium faecium (Prokaryotes > Bacteria > other Bacillota > Phascolarctobacterium)
Derived from the reference map by orthology, which does not show that the pathway is active here.

Reaction sequence 1:
(1) Acetyl-[acyl-carrier protein] + Malonyl-[acyl-carrier protein] => Acetoacetyl-[acp]. Acetyl-[acyl-carrier protein] + Malonyl-[acyl-carrier protein] <=> Acetoacetyl-[acp] + CO2 + Acyl-carrier protein (R04355, EC 2.3.1.179). Catalysed by 3-oxoacyl-[acyl-carrier-protein] synthase II: fabF (PFJ30894_01270).
(2) Acetoacetyl-[acp] <=> (3R)-3-Hydroxybutanoyl-[acyl-carrier protein]. (3R)-3-Hydroxybutanoyl-[acyl-carrier protein] + NADP+ <=> Acetoacetyl-[acp] + NADPH + H+ (R04533, EC 1.1.1.100). Catalysed by 3-oxoacyl-[acyl-carrier protein] reductase: fabG_1 (PFJ30894_00355), fabG_4 (PFJ30894_01267).
(3) (3R)-3-Hydroxybutanoyl-[acyl-carrier protein] <=> But-2-enoyl-[acyl-carrier protein]. (3R)-3-Hydroxybutanoyl-[acyl-carrier protein] <=> But-2-enoyl-[acyl-carrier protein] + H2O (R04428, EC 4.2.1.59). Catalysed by 3-hydroxyacyl-[acyl-carrier-protein] dehydratase: fabZ (PFJ30894_00846).
(4) But-2-enoyl-[acyl-carrier protein] <=> Butyryl-[acp]. Butyryl-[acp] + NAD+ <=> But-2-enoyl-[acyl-carrier protein] + NADH + H+ (R04429, EC 1.3.1.9). Catalysed by enoyl-[acyl-carrier protein] reductase II: PFJ30894_01353.
(5) Butyryl-[acp] + Malonyl-[acyl-carrier protein] => 3-Oxohexanoyl-[acp]. Butyryl-[acp] + Malonyl-[acyl-carrier protein] <=> 3-Oxohexanoyl-[acp] + CO2 + Acyl-carrier protein (R04952, EC 2.3.1.179). Catalysed by 3-oxoacyl-[acyl-carrier-protein] synthase II: fabF.
(6) 3-Oxohexanoyl-[acp] <=> (3R)-3-Hydroxyhexanoyl-[acyl-carrier protein]. (3R)-3-Hydroxyhexanoyl-[acyl-carrier protein] + NADP+ <=> 3-Oxohexanoyl-[acp] + NADPH + H+ (R04953, EC 1.1.1.100). Catalysed by 3-oxoacyl-[acyl-carrier protein] reductase: fabG_1, fabG_4.
(7) (3R)-3-Hydroxyhexanoyl-[acyl-carrier protein] <=> trans-Hex-2-enoyl-[acp]. (3R)-3-Hydroxyhexanoyl-[acyl-carrier protein] <=> trans-Hex-2-enoyl-[acp] + H2O (R04954, EC 4.2.1.59). Catalysed by 3-hydroxyacyl-[acyl-carrier-protein] dehydratase: fabZ.
(8) trans-Hex-2-enoyl-[acp] <=> Hexanoyl-[acp]. Hexanoyl-[acp] + NAD+ <=> trans-Hex-2-enoyl-[acp] + NADH + H+ (R04955, EC 1.3.1.9). Catalysed by enoyl-[acyl-carrier protein] reductase II: PFJ30894_01353.
(9) Hexanoyl-[acp] + Malonyl-[acyl-carrier protein] => 3-Oxooctanoyl-[acp]. Hexanoyl-[acp] + Malonyl-[acyl-carrier protein] <=> 3-Oxooctanoyl-[acp] + CO2 + Acyl-carrier protein (R04957, EC 2.3.1.179). Catalysed by 3-oxoacyl-[acyl-carrier-protein] synthase II: fabF.
(10) 3-Oxooctanoyl-[acp] <=> (3R)-3-Hydroxyoctanoyl-[acyl-carrier protein]. (3R)-3-Hydroxyoctanoyl-[acyl-carrier protein] + NADP+ <=> 3-Oxooctanoyl-[acp] + NADPH + H+ (R04536, EC 1.1.1.100). Catalysed by 3-oxoacyl-[acyl-carrier protein] reductase: fabG_1, fabG_4.
(11) (3R)-3-Hydroxyoctanoyl-[acyl-carrier protein] <=> trans-Oct-2-enoyl-[acp]. (3R)-3-Hydroxyoctanoyl-[acyl-carrier protein] <=> trans-Oct-2-enoyl-[acp] + H2O (R04537, EC 4.2.1.59). Catalysed by 3-hydroxyacyl-[acyl-carrier-protein] dehydratase: fabZ.
(12) trans-Oct-2-enoyl-[acp] <=> Octanoyl-[acp]. Octanoyl-[acp] + NAD+ <=> trans-Oct-2-enoyl-[acp] + NADH + H+ (R04958, EC 1.3.1.9). Catalysed by enoyl-[acyl-carrier protein] reductase II: PFJ30894_01353.
(13) Octanoyl-[acp] + Malonyl-[acyl-carrier protein] => 3-Oxodecanoyl-[acp]. Octanoyl-[acp] + Malonyl-[acyl-carrier protein] <=> 3-Oxodecanoyl-[acp] + CO2 + Acyl-carrier protein (R04960, EC 2.3.1.179). Catalysed by 3-oxoacyl-[acyl-carrier-protein] synthase II: fabF.
(14) 3-Oxodecanoyl-[acp] <=> (3R)-3-Hydroxydecanoyl-[acyl-carrier protein]. (3R)-3-Hydroxydecanoyl-[acyl-carrier protein] + NADP+ <=> 3-Oxodecanoyl-[acp] + NADPH (R04534, EC 1.1.1.100). Catalysed by 3-oxoacyl-[acyl-carrier protein] reductase: fabG_1, fabG_4.
(15) (3R)-3-Hydroxydecanoyl-[acyl-carrier protein] <=> trans-Dec-2-enoyl-[acp]. (3R)-3-Hydroxydecanoyl-[acyl-carrier protein] <=> trans-Dec-2-enoyl-[acp] + H2O (R04535, EC 4.2.1.59). Catalysed by 3-hydroxyacyl-[acyl-carrier-protein] dehydratase: fabZ.
(16) trans-Dec-2-enoyl-[acp] <=> Decanoyl-[acp]. Decanoyl-[acp] + NAD+ <=> trans-Dec-2-enoyl-[acp] + NADH + H+ (R04961, EC 1.3.1.9). Catalysed by enoyl-[acyl-carrier protein] reductase II: PFJ30894_01353.
(17) Decanoyl-[acp] + Malonyl-[acyl-carrier protein] => 3-Oxododecanoyl-[acp]. Decanoyl-[acp] + Malonyl-[acyl-carrier protein] <=> 3-Oxododecanoyl-[acp] + CO2 + Acyl-carrier protein (R04963, EC 2.3.1.179). Catalysed by 3-oxoacyl-[acyl-carrier-protein] synthase II: fabF.
(18) 3-Oxododecanoyl-[acp] <=> (3R)-3-Hydroxydodecanoyl-[acyl-carrier protein]. (3R)-3-Hydroxydodecanoyl-[acyl-carrier protein] + NADP+ <=> 3-Oxododecanoyl-[acp] + NADPH + H+ (R04964, EC 1.1.1.100). Catalysed by 3-oxoacyl-[acyl-carrier protein] reductase: fabG_1, fabG_4.
(19) (3R)-3-Hydroxydodecanoyl-[acyl-carrier protein] <=> trans-Dodec-2-enoyl-[acp]. (3R)-3-Hydroxydodecanoyl-[acyl-carrier protein] <=> trans-Dodec-2-enoyl-[acp] + H2O (R04965, EC 4.2.1.59). Catalysed by 3-hydroxyacyl-[acyl-carrier-protein] dehydratase: fabZ.
(20) trans-Dodec-2-enoyl-[acp] <=> Dodecanoyl-[acyl-carrier protein]. Dodecanoyl-[acyl-carrier protein] + NAD+ <=> trans-Dodec-2-enoyl-[acp] + NADH + H+ (R04724, EC 1.3.1.9). Catalysed by enoyl-[acyl-carrier protein] reductase II: PFJ30894_01353.
(21) Dodecanoyl-[acyl-carrier protein] + Malonyl-[acyl-carrier protein] => 3-Oxotetradecanoyl-[acp]. Dodecanoyl-[acyl-carrier protein] + Malonyl-[acyl-carrier protein] <=> 3-Oxotetradecanoyl-[acp] + CO2 + Acyl-carrier protein (R04726, EC 2.3.1.179). Catalysed by 3-oxoacyl-[acyl-carrier-protein] synthase II: fabF.
(22) 3-Oxotetradecanoyl-[acp] <=> (3R)-3-Hydroxytetradecanoyl-[acyl-carrier protein]. (3R)-3-Hydroxytetradecanoyl-[acyl-carrier protein] + NADP+ <=> 3-Oxotetradecanoyl-[acp] + NADPH + H+ (R04566, EC 1.1.1.100). Catalysed by 3-oxoacyl-[acyl-carrier protein] reductase: fabG_1, fabG_4.
(23) (3R)-3-Hydroxytetradecanoyl-[acyl-carrier protein] <=> trans-Tetradec-2-enoyl-[acp]. (3R)-3-Hydroxytetradecanoyl-[acyl-carrier protein] <=> trans-Tetradec-2-enoyl-[acp] + H2O (R04568, EC 4.2.1.59). Catalysed by 3-hydroxyacyl-[acyl-carrier-protein] dehydratase: fabZ.
(24) trans-Tetradec-2-enoyl-[acp] <=> Tetradecanoyl-[acp]. Tetradecanoyl-[acp] + NAD+ <=> trans-Tetradec-2-enoyl-[acp] + NADH + H+ (R04966, EC 1.3.1.9). Catalysed by enoyl-[acyl-carrier protein] reductase II: PFJ30894_01353.
(25) Tetradecanoyl-[acp] + Malonyl-[acyl-carrier protein] => 3-Oxohexadecanoyl-[acp]. Tetradecanoyl-[acp] + Malonyl-[acyl-carrier protein] <=> 3-Oxohexadecanoyl-[acp] + CO2 + Acyl-carrier protein (R04968, EC 2.3.1.179). Catalysed by 3-oxoacyl-[acyl-carrier-protein] synthase II: fabF.
(26) 3-Oxohexadecanoyl-[acp] <=> (3R)-3-Hydroxypalmitoyl-[acyl-carrier protein]. (3R)-3-Hydroxypalmitoyl-[acyl-carrier protein] + NADP+ <=> 3-Oxohexadecanoyl-[acp] + NADPH + H+ (R04543, EC 1.1.1.100). Catalysed by 3-oxoacyl-[acyl-carrier protein] reductase: fabG_1, fabG_4.
(27) (3R)-3-Hydroxypalmitoyl-[acyl-carrier protein] <=> trans-Hexadec-2-enoyl-[acp]. (3R)-3-Hydroxypalmitoyl-[acyl-carrier protein] <=> trans-Hexadec-2-enoyl-[acp] + H2O (R04544, EC 4.2.1.59). Catalysed by 3-hydroxyacyl-[acyl-carrier-protein] dehydratase: fabZ.
(28) trans-Hexadec-2-enoyl-[acp] <=> Hexadecanoyl-[acp]. Hexadecanoyl-[acp] + NAD+ <=> trans-Hexadec-2-enoyl-[acp] + NADH + H+ (R04969, EC 1.3.1.9). Catalysed by enoyl-[acyl-carrier protein] reductase II: PFJ30894_01353.

Reaction sequence 2 (genes listed for only part of it):
(1) Acetyl-CoA <=> Malonyl-CoA. Reaction R00742. No gene is listed for this step.
(2) Malonyl-CoA => Malonyl-[acyl-carrier protein]. Malonyl-CoA + Acyl-carrier protein <=> CoA + Malonyl-[acyl-carrier protein] (R01626, EC 2.3.1.39). Catalysed by [acyl-carrier-protein] S-malonyltransferase: fabD (PFJ30894_01266).
(3) From the substrate of step 1: Acetyl-CoA => Acetyl-[acyl-carrier protein]. Reaction R01624. No gene is listed for this step.
(4) Acetyl-[acyl-carrier protein] + Malonyl-[acyl-carrier protein] => Acetoacetyl-[acp]. Reaction R04355 (fabF), as in step 1 of reaction sequence 1.
Alternative to steps 3-4: Acetyl-CoA + Malonyl-[acyl-carrier protein] => Acetoacetyl-[acp]. Acetyl-CoA + Malonyl-[acyl-carrier protein] <=> Acetoacetyl-[acp] + CoA + CO2 (R10707, EC 2.3.1.180). Catalysed by 3-oxoacyl-[acyl-carrier-protein] synthase III: fabH_1 (PFJ30894_00358), fabH_2 (PFJ30894_00360), fabHA (PFJ30894_01265), fabH_3 (PFJ30894_01537), fabH_4 (PFJ30894_01538).

Further reactions:
Hexadecanoic acid => Palmitoyl-CoA. ATP + Hexadecanoic acid + CoA <=> AMP + Palmitoyl-CoA + Diphosphate (R01280, EC 6.2.1.3). Catalysed by long-chain-fatty-acid---CoA ligase: lcfB (PFJ30894_00130).
Acyl-[acyl-carrier protein] + Malonyl-[acyl-carrier protein] => 3-Oxoacyl-[acyl-carrier protein]. Acyl-[acyl-carrier protein] + Malonyl-[acyl-carrier protein] <=> 3-Oxoacyl-[acyl-carrier protein] + CO2 + Acyl-carrier protein (R02768, EC 2.3.1.179). Catalysed by 3-oxoacyl-[acyl-carrier-protein] synthase II: fabF.
3-Oxoacyl-[acyl-carrier protein] <=> (3R)-3-Hydroxyacyl-[acyl-carrier protein]. (3R)-3-Hydroxyacyl-[acyl-carrier protein] + NADP+ <=> 3-Oxoacyl-[acyl-carrier protein] + NADPH + H+ (R02767, EC 1.1.1.100). Catalysed by 3-oxoacyl-[acyl-carrier protein] reductase: fabG_1, fabG_4.
(3R)-3-Hydroxyacyl-[acyl-carrier protein] <=> trans-2,3-Dehydroacyl-[acyl-carrier protein]. (3R)-3-Hydroxyacyl-[acyl-carrier protein] <=> trans-2,3-Dehydroacyl-[acyl-carrier protein] + H2O (R10208, EC 4.2.1.59). Catalysed by 3-hydroxyacyl-[acyl-carrier-protein] dehydratase: fabZ.
trans-2,3-Dehydroacyl-[acyl-carrier protein] <=> Acyl-[acyl-carrier protein]. Acyl-[acyl-carrier protein] + NAD+ <=> trans-2,3-Dehydroacyl-[acyl-carrier protein] + NADH + H+ (R01403, EC 1.3.1.9). Catalysed by enoyl-[acyl-carrier protein] reductase II: PFJ30894_01353.
Hexadecanoyl-[acp] + Malonyl-[acyl-carrier protein] => 3-Oxostearoyl-[acp]. Hexadecanoyl-[acp] + Malonyl-[acyl-carrier protein] <=> 3-Oxostearoyl-[acp] + Acyl-carrier protein + CO2 (R07762, EC 2.3.1.179). Catalysed by 3-oxoacyl-[acyl-carrier-protein] synthase II: fabF.
3-Oxostearoyl-[acp] <=> (3R)-3-Hydroxyoctadecanoyl-[acyl-carrier protein]. 3-Oxostearoyl-[acp] + NADPH + H+ <=> (3R)-3-Hydroxyoctadecanoyl-[acyl-carrier protein] + NADP+ (R07763, EC 1.1.1.100). Catalysed by 3-oxoacyl-[acyl-carrier protein] reductase: fabG_1, fabG_4.
(3R)-3-Hydroxyoctadecanoyl-[acyl-carrier protein] <=> (2E)-Octadecenoyl-[acp]. (3R)-3-Hydroxyoctadecanoyl-[acyl-carrier protein] <=> (2E)-Octadecenoyl-[acp] + H2O (R07764, EC 2.3.1.-, 4.2.1.-). Catalysed by 3-hydroxyacyl-[acyl-carrier-protein] dehydratase: fabZ.
(2E)-Octadecenoyl-[acp] <=> Octadecanoyl-[acyl-carrier protein]. (2E)-Octadecenoyl-[acp] + NADH + H+ <=> Octadecanoyl-[acyl-carrier protein] + NAD+ (R07765, EC 1.3.1.9). Catalysed by enoyl-[acyl-carrier protein] reductase II: PFJ30894_01353.
Long-chain fatty acid => Long-chain acyl-CoA. ATP + Long-chain fatty acid + CoA <=> AMP + Diphosphate + Long-chain acyl-CoA (R00390, EC 6.2.1.3). Catalysed by long-chain-fatty-acid---CoA ligase: lcfB.

Other genes on the map:
acpP_1 (PFJ30894_00357): Acyl carrier protein [K02078]
acpP_2 (PFJ30894_01268): Acyl carrier protein [K02078]
PFJ30894_01541: acyl carrier protein [K02078]
PFJ30894_01542: acyl carrier protein [K02078]

This pathway is Fatty acid biosynthesis - Phascolarctobacterium faecium.
KEGG pathway pfac00061
Class: Metabolism > Lipid metabolism

Modules complete in this genome:
beta-Oxidation, acyl-CoA synthesis (M00086)
Fatty acid biosynthesis, elongation (M00083)
